730.57 (emmamglass/PATHGENN): Phenylalanine metabolism
Organism: Pseudactinobacillus ducreyi
7 reactions and 8 genes.
The model file names no subsystems; reactions are grouped by the subsystem or pathway that their identifiers have in BiGG, VMH, KEGG or MetaCyc, so a group may be only a fragment of its pathway.
The model names genes by KEGG entries, such as vei:Veis_0353. These are probably homologs, not this organism's own genes.

1. 2-phenylacetamide amidohydrolase, EC 3.5.1.4
   2-Phenylacetamide + H2O + H+ <=> PACT + NH3  (cytosol)
   Genes: vei:Veis_0353 or lagg:B0E33_10030

2. Phenylacetate-Coa Ligase, EC 6.2.1.30
   ATP + CoA + PACT => Phenylacetyl-CoA + PPi + AMP + 2 H+  (cytosol)
   Genes: dov:DSCO28_35770

3. phenylacetyl-CoA:quinone oxidoreductase, EC 1.17.5.1
   2 Chinone + H2O + Phenylacetyl-CoA <=> Phenylglyoxylyl-CoA + 2 Quinol  (cytosol)
   Genes: acom:CEW83_03760 or azd:CDA09_15515

4. phenylglyoxylyl-CoA hydrolase, EC 3.1.2.25
   H2O + Phenylglyoxylyl-CoA => Benzoylformate + CoA + H+  (cytosol)
   Genes: acom:CEW83_03760 or azd:CDA09_15515

5. Phenylalanine Transaminase, EC 2.6.1.1, 2.6.1.5, 2.6.1.57
   L-Glutamate + Phenylpyruvate <=> 2-Oxoglutarate + L-Phenylalanine  (cytosol)
   Genes: mdv:C5Q96_00430 or hdu:HD_1419

6. 2,3-Dehydroadipyl-Coa Hydratase, EC 4.2.1.17
   (3S)-3-Hydroxyadipyl-CoA <=> 5-Carboxy-2-pentenoyl-CoA + H2O  (cytosol)
   Genes: dex:HWD60_13890

7. Phenylpyruvate Carboxy-Lyase (Phenylacetaldehyde-Forming), EC 4.1.1.-, 4.1.1.43, 4.1.4.3
   H+ + Phenylpyruvate => alpha-Tolualdehyde + CO2  (cytosol)